MapMan bin: Vesicle trafficking > post-Golgi trafficking > clathrin coated vesicle (CCV) machinery > AP-4 vacuole cargo adaptor complex > small subunit sigma (AP4S)
Species: Populus trichocarpa
Database: MapMan bin assignment (PLAZA 5.0)
Identifier: 22.3.1.5.4
Parent bin: Vesicle trafficking > post-Golgi trafficking > clathrin coated vesicle (CCV) machinery > AP-4 vacuole cargo adaptor complex

Genes assigned to this bin (1):
- LOC7484665 (AP-4 complex subunit sigma)
